# Pentose phosphate pathway - Neisseria shayeganii
KEGG pathway nsg00030
Organism: Neisseria shayeganii (Prokaryotes > Bacteria > Betaproteobacteria > Neisseria)
Projected from a reference pathway through KEGG orthologs, so not all of it need apply to this organism.
Class: Metabolism > Carbohydrate metabolism

The pentose phosphate pathway is a process of glucose turnover that produces NADPH as reducing equivalents and pentoses as essential parts of nucleotides. There are two different phases in the pathway. One is irreversible oxidative phase in which glucose-6P is converted to ribulose-5P by oxidative decarboxylation, and NADPH is generated. The other is reversible non-oxidative phase in which phosphorylated sugars are interconverted to generate xylulose-5P, ribulose-5P, and ribose-5P. Phosphoribosyl pyrophosphate (PRPP) formed from ribose-5P is an activated compound used in the biosynthesis of histidine and purine/pyrimidine nucleotides. This pathway map also shows the Entner-Doudoroff pathway where 6-P-gluconate is dehydrated and then cleaved into pyruvate and glyceraldehyde-3P.

Pentose phosphate pathway, non-oxidative phase, fructose-6P => ribose-5P (module M00007, complete in this genome):
1) D-Fructose 6-phosphate + D-Glyceraldehyde 3-phosphate <=> D-Erythrose 4-phosphate + D-Xylulose 5-phosphate (R01067, EC 2.2.1.1). Catalysed by transketolase: tkt (H3L94_03860).
2) D-Erythrose 4-phosphate + D-Fructose 6-phosphate <=> Sedoheptulose 7-phosphate + D-Glyceraldehyde 3-phosphate. Sedoheptulose 7-phosphate + D-Glyceraldehyde 3-phosphate <=> D-Erythrose 4-phosphate + D-Fructose 6-phosphate (R08575, EC 2.2.1.2). Catalysed by transaldolase: tal (H3L94_06735).
3) Sedoheptulose 7-phosphate + D-Glyceraldehyde 3-phosphate <=> D-Ribose 5-phosphate + D-Xylulose 5-phosphate (R01641, EC 2.2.1.1). Catalysed by transketolase: tkt.
4) D-Xylulose 5-phosphate <=> D-Ribulose 5-phosphate. D-Ribulose 5-phosphate <=> D-Xylulose 5-phosphate (R01529, EC 5.1.3.1). Catalysed by ribulose-phosphate 3-epimerase: rpe (H3L94_02175).
5) D-Ribulose 5-phosphate <=> D-Ribose 5-phosphate. D-Ribose 5-phosphate <=> D-Ribulose 5-phosphate (R01056, EC 5.3.1.6). Catalysed by ribose 5-phosphate isomerase A: rpiA (H3L94_07655).

Pentose phosphate pathway (Pentose phosphate cycle) (module M00004, partly present):
1) beta-D-Glucose 6-phosphate => D-Glucono-1,5-lactone 6-phosphate. Reaction R02736 or R10907. No gene is listed for this step.
2) D-Glucono-1,5-lactone 6-phosphate => 6-Phospho-D-gluconate. Reaction R02035. No gene is listed for this step.
3) 6-Phospho-D-gluconate => D-Ribulose 5-phosphate. Reaction R01528 or R10221. No gene is listed for this step.
4) D-Ribulose 5-phosphate <=> D-Xylulose 5-phosphate. Reaction R01529 (rpe), as in step 4 of module M00007.
5) From the product of step 3: D-Ribulose 5-phosphate <=> D-Ribose 5-phosphate. Reaction R01056 (rpiA), as in step 5 of module M00007.
6) D-Ribose 5-phosphate + D-Xylulose 5-phosphate <=> Sedoheptulose 7-phosphate + D-Glyceraldehyde 3-phosphate. Reaction R01641 (tkt), as in step 3 of module M00007.
7) Sedoheptulose 7-phosphate + D-Glyceraldehyde 3-phosphate <=> D-Erythrose 4-phosphate + D-Fructose 6-phosphate. Reaction R08575 (tal), as in step 2 of module M00007.
8) D-Erythrose 4-phosphate + D-Xylulose 5-phosphate <=> D-Fructose 6-phosphate + D-Glyceraldehyde 3-phosphate. Reaction R01067 (tkt), as in step 1 of module M00007.
9) D-Fructose 6-phosphate <=> alpha-D-Glucose 6-phosphate. alpha-D-Glucose 6-phosphate <=> D-Fructose 6-phosphate (R13199, EC 5.3.1.9). Catalysed by glucose-6-phosphate isomerase: pgi (H3L94_00115).
10) alpha-D-Glucose 6-phosphate <=> beta-D-Glucose 6-phosphate (R02739, EC 5.3.1.9). Catalysed by glucose-6-phosphate isomerase: pgi.

Further reactions:
D-Fructose 1,6-bisphosphate <=> D-Glyceraldehyde 3-phosphate. D-Fructose 1,6-bisphosphate <=> Glycerone phosphate + D-Glyceraldehyde 3-phosphate (R01068, EC 4.1.2.13). Catalysed by fructose-bisphosphate aldolase, class II: H3L94_11285.
D-Ribose 5-phosphate <=> 5-Phospho-alpha-D-ribose 1-diphosphate. ATP + D-Ribose 5-phosphate <=> AMP + 5-Phospho-alpha-D-ribose 1-diphosphate (R01049, EC 2.7.6.1). Catalysed by ribose-phosphate pyrophosphokinase: H3L94_09605.
D-Fructose 1,6-bisphosphate => D-Fructose 6-phosphate. D-Fructose 1,6-bisphosphate + H2O <=> D-Fructose 6-phosphate + Orthophosphate (R00762, EC 3.1.3.11). Catalysed by fructose-1,6-bisphosphatase I: H3L94_06660.
alpha-D-Glucose 6-phosphate <=> beta-D-Fructose 6-phosphate (R02740, EC 5.3.1.9). Catalysed by glucose-6-phosphate isomerase: pgi.
alpha-D-Ribose 1-phosphate <=> D-Ribose 5-phosphate (R01057, EC 5.4.2.2). Catalysed by phosphomannomutase / phosphoglucomutase: H3L94_06110.

Modules complete in this genome:
PRPP biosynthesis, ribose-5P => PRPP (M00005)
Pentose phosphate pathway, non-oxidative phase, fructose-6P => ribose-5P (M00007)
